Glycerol degradation via glycerol kinase pathway in Maribacter orientalis

Class: Polyol metabolism. Proteins placed by automatic annotation (unreviewed entries).

Sub-pathway: sn-glycerol 3-phosphate from glycerol
Step 1 of 1: glycerol kinase (EC 2.7.1.30). Genes: glpK (SAMN04488008_102469, A0A1H7L480)
  glycerol + ATP = sn-glycerol 3-phosphate + ADP + H(+) [RHEA:21644]
